Xylogalacturonan biosynthesis

Organism: Vitis vinifera
Source: Plant Reactome R-VVN-5655010; GO: xylogalacturonan metabolic process (GO:0010398)

Inferred computationally, by protein orthology, from the curated rice pathway; names of forms and residue numbers follow that pathway's proteins.

Parent pathway: Carbohydrate metabolism

Steps:

Step 1: homogalacturonan + UDP-xyl => xylogalacturonan + UDP
Inputs: homogalacturonan + UDP-Xyl
Outputs: xylogalacturonan + UDP
Compartment: Golgi lumen
Catalyst: xylosyltransferase, UDP-xylosyltransferase activity
Where:
  UDP-Xyl = UDP-alpha-D-xylose(2-)
  xylosyltransferase = any of Homologues of XGD like (LOC_Os06g46700), Homologues of XGD like (LOC_Os07g09050)
  Homologues of XGD like (LOC_Os06g46700) = any of Vitvi04g01910, Vitvi11g00538, Vitvi11g00525, Vitvi11g00526, Vitvi11g00528
  Homologues of XGD like (LOC_Os07g09050) = any of Vitvi12g00765, Vitvi08g01548, Vitvi12g00764

Participating genes (8): Vitvi04g01910, Vitvi08g01548, Vitvi11g00525, Vitvi11g00526, Vitvi11g00528, Vitvi11g00538, Vitvi12g00764, Vitvi12g00765